# 15 > 2 > 3 > 1 > 2

Organism: Solanum tuberosum
Source: MapMan bin assignment (Mercator4 v7, UniTato)

Genes assigned to this bin (1):
- Soltu.DM.11G016750

Identifier: 15.2.3.1.2
Parent bin: RNA processing > pre-RNA group-I/-II intron splicing > mTERF-type RNA splicing factor activities > plastidial mTERF-type RNA splicing factor activities
